Protoheme biosynthesis in Leminorella richardii

Class: Porphyrin-containing compound metabolism. Proteins placed by automatic annotation (unreviewed entries).

Sub-pathway: protoheme from protoporphyrin-IX
Step 1 of 1: protoporphyrin ferrochelatase (EC 4.98.1.1); coproporphyrin ferrochelatase (EC 4.99.1.9). Genes: hemH (NCTC12151_01196, A0A2X4UHR0)
  heme b + 2 H(+) = protoporphyrin IX + Fe(2+) [RHEA:22584]
  Fe-coproporphyrin III + 2 H(+) = coproporphyrin III + Fe(2+) [RHEA:49572]

Not placed at a step:
Other members. Genes: hemY (NCTC12151_03573, A0A2X4UWM5)
